Lipoprotein biosynthesis (signal peptide cleavage) in Halobacillus litoralis

Class: Protein modification. Proteins placed by automatic annotation (unreviewed entries).

Other members. Genes: lspA (HLI_02105, A0A410M8Q1), lspA (GLV98_04755, A0A845E3G9)
